Drug metabolism - other enzymes in Kroppenstedtia pulmonis
Subsystem of 1380685.3 (emmamglass/ProbioticsAndWomensHealth), a genome-scale metabolic model of Kroppenstedtia pulmonis. It holds 10 reactions and 16 genes.
The model file names no subsystems; reactions are grouped by the subsystem or pathway that their identifiers have in BiGG, VMH, KEGG or MetaCyc, so a group may be only a fragment of its pathway.
Gene identifiers with a prefix, such as kpul:GXN76_02880, appear to be sequence matches in KEGG and can belong to other species.

reaction | equation | compartment | EC | gene rule | PMID
ATP:5-fluorouridine 5'-phosphotransferase | 5-Fluorouridine + ATP <-> 5-Fluorouridine monophosphate + ADP + H+ | cytosol | 2.7.1.48 | kpul:GXN76_02880 | -
5'-deoxy-5-fluorocytidine aminohydrolase | 5'-Deoxy-5-fluorocytidine + H2O + H+ <-> Doxifluridine + NH3 | cytosol | 3.5.4.5 | dau:Daud_2046 or kpul:GXN76_10965 | -
acetyl-CoA:acetylhydrazine N-acetyltransferase | Acetylhydrazine + Acetyl-CoA -> Diacetylhydrazine + CoA | cytosol | 2.3.1.5 | pbj:VN24_21995 or pchi:PC41400_16340 | -
acetyl-CoA: isoniazid N-acetyltransferase | Isoniazid + Acetyl-CoA -> N-Acetylisoniazid + CoA | cytosol | 2.3.1.5 | pbj:VN24_21995 or pchi:PC41400_16340 | -
6-Methylthiopurine 5'-Monophosphate Ribonucleotide:Diphosphate Phospho-D-Ribosyltransferase | 6-Methylmercaptopurine + PRPP <-> 6-Methylthioinosine-5'-monophosphate + PPi + H+ | cytosol | 2.4.2.8 | ccr:CC_2214 or kpul:GXN76_00585 | -
6-Thioinosine 5'-Monophosphate:Diphosphate Phospho-D-Ribosyltransferase | Mercaptopurine + PRPP <-> 6-Thioinosine 5'-monophosphate + PPi + H+ | cytosol | 2.4.2.8 | ccr:CC_2214 or kpul:GXN76_00585 | -
6-thioinosine 5'-monophosphate:NAD+ oxidoreductase | 6-Thioinosine 5'-monophosphate + H2O + NAD <-> 6-Thioxanthine 5'-monophosphate + NADH + H+ | cytosol | 1.1.1.205 | carh:EGY05_19705 or tpz:Tph_c08930 or fsu:Fisuc_2452 or kpul:GXN76_00080 or haq:DU484_14375 or tac:Ta0219 or tvo:TVG1445839 | -
6-Thioxanthine 5'-Monophosphate:L-Glutamine Amido-Ligase (Amp-Forming) | 6-Thioxanthine 5'-monophosphate + H2O + ATP + L-Glutamine <-> 6-Thioguanosine monophosphate + PPi + AMP + L-Glutamate + 3 H+ | cytosol | 6.3.5.2 | kpul:GXN76_13535 | -
6-Thioguanosine Monophosphate:Diphosphate Phospho-D-Ribosyltransferase | Thioguanine + PRPP <-> PPi + H+ + 6-Thioguanosine monophosphate | cytosol | 2.4.2.8 | ccr:CC_2214 or kpul:GXN76_00585 | -
ATP:5-fluorodeoxyuridine 5'-phosphotransferase | Floxuridine + ATP <-> 5-Fluorodeoxyuridine monophosphate + ADP + H+ | cytosol | 2.7.1.21 | kpul:GXN76_15610 | -